Organism: Musa acuminata
Source: MapMan bin assignment (PLAZA 5.0)

SulP family (23):
Ma03_g14710 Ma04_g37290 Ma03_g21480 Ma07_g17250 Ma08_g17000 Ma06_g25800 Ma02_g09430 Ma06_g04020 Ma01_g20480 Ma10_g29980 Ma07_g11460 Ma01_g05840 Ma03_g15840 Ma07_g09650 Ma10_g27220 Ma06_g11970 Ma03_g26650 Ma03_g28120 Ma06_g03340 Ma03_g21470 Ma05_g09480 Ma06_g04950 Ma02_g17920

Metal cation transporter (9):
Ma11_g24700 Ma11_g13510 Ma09_g27470 Ma04_g39260 Ma03_g19640 Ma05_g28320 Ma06_g09460 Ma00_g02850 Ma03_g31420

Potassium cation transporter (24):
Ma01_g00350, Ma02_g04540, Ma03_g06090, Ma03_g24780, Ma04_g39690, Ma05_g00190, Ma05_g07130, Ma05_g07770, Ma07_g12190, Ma07_g21520, Ma07_g21540, Ma07_g23610, Ma08_g01620, Ma08_g06810, Ma08_g09830, Ma08_g19550, Ma08_g33820, Ma09_g11150, Ma09_g23160, Ma10_g01080, Ma10_g17110, Ma11_g16690, Ma11_g18830, Ma11_g23250

NCS-1 family (4):
Ma08_g11020, Ma08_g17430, Ma11_g03940, Ma11_g11250

NCS-2 family (25):
Ma02_g03040, Ma02_g07310, Ma03_g05990, Ma03_g10100, Ma03_g23970, Ma03_g32710, Ma04_g02720, Ma04_g09470, Ma04_g15210, Ma05_g04980, Ma05_g15380, Ma05_g27100, Ma06_g08430, Ma06_g10270, Ma06_g13570, Ma06_g17340, Ma07_g18110, Ma07_g26700, Ma07_g27620, Ma08_g26010, Ma08_g26630, Ma09_g13960, Ma09_g17680, Ma10_g13150, Ma10_g16700

AAAP family (65):
Ma02_g22610, Ma06_g08530, Ma07_g19400, Ma07_g23720, Ma11_g25080, Ma01_g23440, Ma06_g36020, Ma01_g09120, Ma08_g32350, Ma05_g10400, Ma03_g32000, Ma03_g00800, Ma08_g25280, Ma08_g02110, Ma08_g08650, Ma06_g00160, Ma05_g20070, Ma04_g38690, Ma03_g17200, Ma06_g27410, Ma04_g22960, Ma10_g29700, Ma05_g10800, Ma08_g32900, Ma09_g03650,
Ma07_g28740, Ma03_g07310, Ma08_g08110, Ma04_g22600, Ma04_g22220, Ma07_g02840, Ma05_g26260, Ma08_g14030, Ma11_g08370, Ma03_g24010, Ma08_g08030, Ma06_g35630, Ma11_g22450, Ma03_g10640, Ma03_g02690, Ma07_g21570, Ma09_g08020, Ma05_g11160, Ma01_g21660, Ma10_g16650, Ma05_g31240, Ma04_g32020, Ma06_g35510, Ma08_g32340, Ma04_g14650,
Ma02_g03060, Ma06_g14350, Ma11_g22520, Ma03_g23040, Ma06_g35720, Ma05_g31290, Ma09_g03600, Ma10_g16110, Ma08_g01090, Ma06_g30830, Ma02_g13200, Ma05_g01230, Ma10_g27600, Ma06_g37300, Ma08_g07430

Family (22):
Ma11_g00210, Ma07_g13820, Ma09_g23630, Ma07_g13810, Ma06_g21160, Ma04_g28040, Ma06_g37470, Ma00_g04010, Ma07_g07930, Ma02_g15300, Ma09_g30980, Ma01_g16430, Ma02_g14620, Ma03_g27530, Ma04_g34790, Ma07_g03500, Ma09_g08650, Ma04_g24180, Ma02_g09980, Ma01_g21750, Ma04_g11550, Ma01_g21870

Borate transporter (4):
Ma02_g21520, Ma03_g12500, Ma03_g25710, Ma05_g05910

Proton:urea symporter (1):
Ma04_g18970

Aromatic amino acid transporter (1):
Ma08_g22760

Cation:chloride co-transporter (2):
Ma06_g22750, Ma07_g22120

MapMan bin: Solute transport > carrier-mediated transport > APC superfamily
Identifier: 24.2.3
Parent bin: Solute transport > carrier-mediated transport
Child terms with annotated genes: Solute transport > carrier-mediated transport > APC superfamily > SulP family (23); Solute transport > carrier-mediated transport > APC superfamily > metal cation transporter (NRAMP) (9); Solute transport > carrier-mediated transport > APC superfamily > potassium cation transporter (HAK/KUP/KT) (24); Solute transport > carrier-mediated transport > APC superfamily > NCS-1 family (4); Solute transport > carrier-mediated transport > APC superfamily > NCS-2 family (25); Solute transport > carrier-mediated transport > APC superfamily > AAAP family (65); Solute transport > carrier-mediated transport > APC superfamily > APC family (22); Solute transport > carrier-mediated transport > APC superfamily > borate transporter (BOR) (4); Solute transport > carrier-mediated transport > APC superfamily > proton:urea symporter (DUR) (1); Solute transport > carrier-mediated transport > APC superfamily > aromatic amino acid transporter (HAAAP) (1); Solute transport > carrier-mediated transport > APC superfamily > cation:chloride co-transporter (CCC) (2)
